Selenocompound metabolism - Vibrio antiquarius
KEGG pathway vex00450
Organism: Vibrio antiquarius (Prokaryotes > Bacteria > other Gammaproteobacteria > Vibrio)
Derived from the reference map by orthology, which does not show that the pathway is active here.
Class: Metabolism > Metabolism of other amino acids

Reactions:
  Selenate => Adenylyl selenate. ATP + Selenate <=> Diphosphate + Adenylyl selenate (R04929, EC 2.7.7.4). Catalysed by sulfate adenylyltransferase subunit 1: VEA_001706; sulfate adenylyltransferase subunit 2: VEA_001707.
  L-Selenocysteine => L-Selenocystathionine. O-Phosphorylhomoserine + L-Selenocysteine <=> L-Selenocystathionine + Orthophosphate (R04944, EC 2.5.1.48). Catalysed by cystathionine gamma-synthase: VEA_002306.
  L-Selenocystathionine => Selenohomocysteine. L-Selenocystathionine + H2O <=> Selenohomocysteine + Ammonia + Pyruvate (R04941, EC 4.4.1.13). Catalysed by cysteine-S-conjugate beta-lyase: VEA_003805.
  Selenohomocysteine => L-Selenomethionine. Selenohomocysteine + 5-Methyltetrahydropteroyltri-L-glutamate <=> L-Selenomethionine + Tetrahydropteroyltri-L-glutamate (R09365, EC 2.1.1.13, 2.1.1.14). Catalysed by 5-methyltetrahydrofolate--homocysteine methyltransferase: VEA_002355; 5-methyltetrahydropteroyltriglutamate--homocysteine methyltransferase: VEA_003054, VEA_003071.
  L-Selenomethionine => Selenomethionyl-tRNA(Met). ATP + L-Selenomethionine + tRNA(Met) <=> AMP + Diphosphate + Selenomethionyl-tRNA(Met) (R04773, EC 6.1.1.10). Catalysed by methionyl-tRNA synthetase: VEA_002981.
  L-Selenocysteine => L-Selenocystathionine. O-Succinyl-L-homoserine + L-Selenocysteine <=> L-Selenocystathionine + Succinate (R04946, EC 2.5.1.48). Catalysed by cystathionine gamma-synthase: VEA_002306.
  Selenite => Hydrogen selenide. Hydrogen selenide + 3 NADP+ + 3 H2O <=> Selenite + 3 NADPH + 5 H+ (R03596, EC 1.8.1.9). Catalysed by thioredoxin reductase (NADPH): VEA_003744.
  Methylselenic acid => Methaneselenol. 2 NADPH + 2 H+ + Methylselenic acid <=> 2 NADP+ + 2 H2O + Methaneselenol (R09372, EC 1.8.1.9). Catalysed by thioredoxin reductase (NADPH): VEA_003744.

Compounds on the reference map, across all species:
Protein; L-Alanine; Hydrogen selenide; Dimethyl selenide; Selenophosphoric acid; L-Selenomethionine; Selenomethionyl-tRNA(Met); Selenite; Adenylyl selenate; L-Selenocysteine; Se-Methyl-L-selenocysteine; Se-Methylselenomethionine; gamma-Glutamyl-Se-methylselenocysteine; Selenate; Selenohomocysteine; L-Selenocystathionine; Methaneselenol; L-Seryl-tRNA(Sec); L-Selenocysteinyl-tRNA(Sec); O-Phosphoseryl-tRNA(Sec); Selenodiglutathione; Glutathioselenol; Trimethylselenonium; 1-Methylseleno-N-acetyl-D-galactosamine; Methylselenic acid; Methylselenopyruvate; Methylselenocysteine Se-oxide
